Uracil degradation via oxidative pathway in Thiemannella venezuelensis

Class: Pyrimidine metabolism. Proteins placed by automatic annotation (unreviewed entries).

Sub-pathway: malonate and urea from uracil
Step 2 of 3: barbiturase (EC 3.5.2.1). Genes: FHS22_004297 (A0A841D431)
  barbiturate + H2O = 3-oxo-3-ureidopropanoate [RHEA:18653]
